One subsystem of model_violacein_fad (27410/group-assignment-2021-group_1_vibrio_natriegens_2021), a genome-scale metabolic model of Vibrio natriegens NBRC 15636 = ATCC 14048 = DSM 759: 4 reactions and 2 genes.
The model file names no subsystems; reactions are grouped by the subsystem or pathway that their identifiers have in BiGG, VMH, KEGG or MetaCyc, so a group may be only a fragment of its pathway.

1. Acyl Carrier Protein Synthase, EC 3.6.1.-
   CoA + H2O -> 2 H+ + Pantetheine 4'-phosphate + Adenosine 3',5'-bisphosphate  (cytosol)
   Genes: WP_020335522.1

2. Hydroxymethylpyrimidine kinase (CTP)
   4-Amino-5-hydroxymethyl-2-methylpyrimidine + CTP -> 4-Amino-2-methyl-5-phosphomethylpyrimidine + CDP + H+  (cytosol)
   Genes: WP_020335114.1

3. Hydroxymethylpyrimidine kinase (UTP)
   4-Amino-5-hydroxymethyl-2-methylpyrimidine + UTP -> 4-Amino-2-methyl-5-phosphomethylpyrimidine + H+ + UDP  (cytosol)
   Genes: WP_020335114.1

4. Hydroxymethylpyrimidine kinase (GTP)
   4-Amino-5-hydroxymethyl-2-methylpyrimidine + GTP -> 4-Amino-2-methyl-5-phosphomethylpyrimidine + GDP + H+  (cytosol)
   Genes: WP_020335114.1

Subsystem: Vitamins and Cofactor Biosynthesis